Organism: Pseudoselenomonas ruminis. Proteins placed by automatic annotation (unreviewed entries).

Member: preQ1 synthase (EC 1.7.1.13). Genes: queF (FZ040_04000, A0A5D6W7C6)
  7-aminomethyl-7-carbaguanine + 2 NADP(+) = 7-cyano-7-carbaguanine + 2 NADPH + 3 H(+) [RHEA:13409]
Member: tRNA-guanosine(34) preQ1 transglycosylase (EC 2.4.2.29). Genes: tgt (FZ040_01150, A0A5D6W8R4)
  7-aminomethyl-7-carbaguanine + guanosine(34) in tRNA = 7-aminomethyl-7-carbaguanosine(34) in tRNA + guanine [RHEA:24104]
Member: S-adenosylmethionine:tRNA ribosyltransferase-isomerase (EC 2.4.99.17). Genes: queA (FZ040_01630, A0A5D6WD51)
  7-aminomethyl-7-carbaguanosine(34) in tRNA + S-adenosyl-L-methionine = epoxyqueuosine(34) in tRNA + adenine + L-methionine + 2 H(+) [RHEA:32155]
Member: epoxyqueuosine reductase (EC 1.17.99.6). Genes: queH (FZ040_01620, A0A5D6WA30)
  epoxyqueuosine(34) in tRNA + AH2 = queuosine(34) in tRNA + A + H2O [RHEA:32159]

Pathway: tRNA-queuosine biosynthesis (trna modification) in Pseudoselenomonas ruminis.
